Regulon: Ciclev10009361m.g targets (part 2 of 2)
Species: Citrus clementina
Database: PlantRegMap
Method: promoter scan with the factor's binding motif, no further support

Genes with the motif in their promoter, continued:
Ciclev10017903m.g, Ciclev10024924m.g, Ciclev10012099m.g, Ciclev10008878m.g, Ciclev10013766m.g, Ciclev10004064m.g, Ciclev10018910m.g, Ciclev10032706m.g, Ciclev10002059m.g, Ciclev10009426m.g, Ciclev10003095m.g, Ciclev10000725m.g, Ciclev10027175m.g, Ciclev10030499m.g, Ciclev10033088m.g, Ciclev10007884m.g, Ciclev10011131m.g, Ciclev10026270m.g, Ciclev10021704m.g, Ciclev10024582m.g, Ciclev10000685m.g, Ciclev10021960m.g, Ciclev10002108m.g, Ciclev10004996m.g, Ciclev10021639m.g,
Ciclev10001154m.g, Ciclev10014396m.g, Ciclev10023715m.g, Ciclev10012160m.g, Ciclev10003482m.g, Ciclev10017930m.g, Ciclev10003127m.g, Ciclev10028143m.g, Ciclev10033956m.g, Ciclev10010889m.g, Ciclev10026999m.g, Ciclev10029783m.g, Ciclev10008707m.g, Ciclev10012908m.g, Ciclev10026826m.g, Ciclev10015792m.g, Ciclev10022297m.g, Ciclev10019852m.g, Ciclev10005817m.g, Ciclev10003625m.g, Ciclev10016491m.g, Ciclev10012584m.g, Ciclev10031678m.g, Ciclev10003339m.g, Ciclev10003814m.g,
Ciclev10011483m.g, Ciclev10025152m.g, Ciclev10030610m.g, Ciclev10028601m.g, Ciclev10001596m.g, Ciclev10025986m.g, Ciclev10018789m.g, Ciclev10009541m.g, Ciclev10020548m.g, Ciclev10010261m.g, Ciclev10014249m.g, Ciclev10033638m.g, Ciclev10001005m.g, Ciclev10022419m.g, Ciclev10026304m.g, Ciclev10020580m.g, Ciclev10027442m.g, Ciclev10009507m.g, Ciclev10033870m.g, Ciclev10024589m.g, Ciclev10018683m.g, Ciclev10003971m.g, Ciclev10033661m.g, Ciclev10027871m.g, Ciclev10033853m.g,
Ciclev10015545m.g, Ciclev10030655m.g, Ciclev10024320m.g, Ciclev10016492m.g, Ciclev10013761m.g, Ciclev10016111m.g, Ciclev10018514m.g, Ciclev10007356m.g, Ciclev10032618m.g, Ciclev10004654m.g, Ciclev10011337m.g, Ciclev10003968m.g, Ciclev10021717m.g, Ciclev10009223m.g, Ciclev10011307m.g, Ciclev10013576m.g, Ciclev10021681m.g, Ciclev10022654m.g, Ciclev10003112m.g, Ciclev10004169m.g, Ciclev10027698m.g, Ciclev10032139m.g, Ciclev10029380m.g, Ciclev10009140m.g, Ciclev10022634m.g,
Ciclev10030008m.g, Ciclev10025905m.g, Ciclev10027142m.g, Ciclev10031618m.g, Ciclev10005534m.g, Ciclev10031011m.g, Ciclev10010734m.g, Ciclev10028612m.g, Ciclev10007196m.g, Ciclev10017299m.g, Ciclev10029914m.g, Ciclev10007423m.g, Ciclev10018506m.g, Ciclev10007132m.g, Ciclev10027619m.g, Ciclev10012835m.g, Ciclev10029967m.g, Ciclev10024699m.g, Ciclev10012374m.g, Ciclev10025016m.g, Ciclev10020130m.g, Ciclev10029922m.g, Ciclev10029147m.g, Ciclev10030179m.g, Ciclev10027848m.g,
Ciclev10015535m.g, Ciclev10020551m.g, Ciclev10001599m.g, Ciclev10030686m.g, Ciclev10029850m.g, Ciclev10013509m.g, Ciclev10010596m.g, Ciclev10017325m.g, Ciclev10011536m.g, Ciclev10023931m.g, Ciclev10015323m.g, Ciclev10027107m.g, Ciclev10020418m.g, Ciclev10019292m.g, Ciclev10033402m.g, Ciclev10015585m.g, Ciclev10013807m.g, Ciclev10031519m.g, Ciclev10003643m.g, Ciclev10015023m.g, Ciclev10004594m.g, Ciclev10033443m.g, Ciclev10023596m.g, Ciclev10017273m.g, Ciclev10033818m.g,
Ciclev10025268m.g, Ciclev10005564m.g, Ciclev10033713m.g, Ciclev10028621m.g, Ciclev10010499m.g, Ciclev10023546m.g, Ciclev10016917m.g, Ciclev10029698m.g, Ciclev10005241m.g, Ciclev10019067m.g, Ciclev10013356m.g, Ciclev10003576m.g, Ciclev10027565m.g, Ciclev10022404m.g, Ciclev10003767m.g, Ciclev10006642m.g, Ciclev10007572m.g, Ciclev10017874m.g, Ciclev10026558m.g, Ciclev10019473m.g, Ciclev10024272m.g, Ciclev10009310m.g, Ciclev10007227m.g, Ciclev10018090m.g, Ciclev10032797m.g,
Ciclev10028887m.g, Ciclev10010631m.g, Ciclev10029281m.g, Ciclev10020614m.g, Ciclev10023402m.g, Ciclev10029854m.g, Ciclev10007255m.g, Ciclev10000934m.g, Ciclev10018115m.g, Ciclev10013195m.g, Ciclev10001546m.g, Ciclev10028023m.g, Ciclev10002009m.g, Ciclev10022042m.g, Ciclev10009635m.g, Ciclev10005013m.g, Ciclev10018753m.g, Ciclev10032067m.g, Ciclev10014363m.g, Ciclev10023943m.g, Ciclev10027096m.g, Ciclev10016356m.g, Ciclev10027533m.g, Ciclev10017819m.g, Ciclev10022546m.g,
Ciclev10007340m.g, Ciclev10010758m.g, Ciclev10018820m.g, Ciclev10016285m.g, Ciclev10017513m.g, Ciclev10004482m.g, Ciclev10029520m.g, Ciclev10011094m.g, Ciclev10009827m.g, Ciclev10022990m.g, Ciclev10017450m.g, Ciclev10025169m.g, Ciclev10032613m.g, Ciclev10007810m.g, Ciclev10000466m.g, Ciclev10028843m.g, Ciclev10019387m.g, Ciclev10023564m.g, Ciclev10012618m.g, Ciclev10023329m.g, Ciclev10024873m.g, Ciclev10005820m.g, Ciclev10031487m.g, Ciclev10024563m.g, Ciclev10008810m.g,
Ciclev10008862m.g, Ciclev10030619m.g, Ciclev10025798m.g, Ciclev10003840m.g, Ciclev10017994m.g, Ciclev10011088m.g, Ciclev10010623m.g, Ciclev10012656m.g, Ciclev10019728m.g, Ciclev10025361m.g, Ciclev10025352m.g, Ciclev10027760m.g, Ciclev10030462m.g, Ciclev10002378m.g, Ciclev10010409m.g, Ciclev10011754m.g, Ciclev10025194m.g, Ciclev10026656m.g, Ciclev10017418m.g, Ciclev10017607m.g, Ciclev10017261m.g, Ciclev10008071m.g, Ciclev10013277m.g, Ciclev10023499m.g, Ciclev10030580m.g,
Ciclev10010987m.g, Ciclev10002699m.g, Ciclev10017510m.g, Ciclev10025496m.g, Ciclev10004604m.g, Ciclev10000468m.g, Ciclev10024314m.g, Ciclev10007753m.g, Ciclev10020585m.g, Ciclev10007507m.g, Ciclev10005542m.g, Ciclev10017760m.g, Ciclev10011570m.g, Ciclev10000175m.g, Ciclev10006239m.g, Ciclev10018937m.g, Ciclev10010649m.g, Ciclev10021371m.g, Ciclev10024413m.g, Ciclev10017786m.g, Ciclev10010825m.g, Ciclev10011233m.g, Ciclev10003030m.g, Ciclev10026557m.g, Ciclev10004499m.g,
Ciclev10006393m.g, Ciclev10025365m.g, Ciclev10009170m.g, Ciclev10028561m.g, Ciclev10030196m.g, Ciclev10029214m.g, Ciclev10029629m.g, Ciclev10024715m.g, Ciclev10027613m.g, Ciclev10015469m.g, Ciclev10023113m.g, Ciclev10001037m.g, Ciclev10014079m.g, Ciclev10014703m.g, Ciclev10010169m.g, Ciclev10015408m.g, Ciclev10002705m.g, Ciclev10021944m.g, Ciclev10033295m.g, Ciclev10019218m.g, Ciclev10004649m.g, Ciclev10031032m.g, Ciclev10025372m.g, Ciclev10018428m.g, Ciclev10013649m.g,
Ciclev10003174m.g, Ciclev10030468m.g, Ciclev10023235m.g, Ciclev10000709m.g, Ciclev10003445m.g, Ciclev10013747m.g, Ciclev10022640m.g, Ciclev10024245m.g, Ciclev10013846m.g, Ciclev10025395m.g, Ciclev10028940m.g, Ciclev10011732m.g, Ciclev10032367m.g, Ciclev10017676m.g, Ciclev10024039m.g, Ciclev10004968m.g, Ciclev10010679m.g, Ciclev10030279m.g, Ciclev10024598m.g, Ciclev10010280m.g, Ciclev10020368m.g, Ciclev10011620m.g, Ciclev10003406m.g, Ciclev10025347m.g, Ciclev10004760m.g,
Ciclev10026829m.g, Ciclev10009863m.g, Ciclev10024767m.g, Ciclev10020902m.g, Ciclev10017329m.g, Ciclev10010674m.g, Ciclev10013256m.g, Ciclev10017196m.g, Ciclev10014171m.g, Ciclev10033887m.g, Ciclev10007402m.g, Ciclev10015537m.g, Ciclev10031291m.g, Ciclev10022889m.g, Ciclev10024020m.g, Ciclev10033768m.g, Ciclev10030649m.g, Ciclev10018570m.g, Ciclev10019862m.g, Ciclev10022874m.g, Ciclev10030744m.g, Ciclev10013940m.g, Ciclev10028634m.g, Ciclev10023390m.g, Ciclev10026865m.g,
Ciclev10022685m.g, Ciclev10018000m.g, Ciclev10025311m.g, Ciclev10024202m.g, Ciclev10018804m.g, Ciclev10023876m.g, Ciclev10003746m.g, Ciclev10022416m.g, Ciclev10017793m.g, Ciclev10021271m.g, Ciclev10014206m.g, Ciclev10001423m.g, Ciclev10017689m.g, Ciclev10033479m.g, Ciclev10006054m.g, Ciclev10003678m.g, Ciclev10028217m.g, Ciclev10022924m.g, Ciclev10026498m.g, Ciclev10002365m.g, Ciclev10000659m.g, Ciclev10030726m.g, Ciclev10012259m.g, Ciclev10006525m.g, Ciclev10027721m.g,
Ciclev10003705m.g, Ciclev10006852m.g, Ciclev10010810m.g, Ciclev10004634m.g, Ciclev10028851m.g, Ciclev10029241m.g, Ciclev10010834m.g, Ciclev10017812m.g, Ciclev10014488m.g, Ciclev10013335m.g, Ciclev10003317m.g, Ciclev10009986m.g, Ciclev10013826m.g, Ciclev10031955m.g, Ciclev10010336m.g, Ciclev10013759m.g, Ciclev10000798m.g, Ciclev10005815m.g, Ciclev10026900m.g, Ciclev10029866m.g, Ciclev10014383m.g, Ciclev10012148m.g, Ciclev10017958m.g, Ciclev10023902m.g, Ciclev10006891m.g,
Ciclev10012274m.g, Ciclev10028683m.g, Ciclev10023740m.g, Ciclev10000215m.g, Ciclev10014636m.g, Ciclev10022950m.g, Ciclev10031551m.g, Ciclev10025244m.g, Ciclev10024839m.g, Ciclev10003764m.g, Ciclev10029482m.g, Ciclev10033475m.g, Ciclev10022257m.g, Ciclev10027728m.g, Ciclev10001076m.g, Ciclev10012395m.g, Ciclev10031826m.g, Ciclev10014022m.g, Ciclev10004590m.g, Ciclev10027338m.g, Ciclev10016840m.g, Ciclev10002021m.g, Ciclev10028302m.g, Ciclev10016941m.g, Ciclev10018858m.g,
Ciclev10000111m.g, Ciclev10029902m.g, Ciclev10007893m.g, Ciclev10031117m.g, Ciclev10032915m.g, Ciclev10002042m.g, Ciclev10028125m.g, Ciclev10007518m.g, Ciclev10015071m.g, Ciclev10026997m.g, Ciclev10023855m.g, Ciclev10023610m.g, Ciclev10019374m.g, Ciclev10028136m.g, Ciclev10017632m.g, Ciclev10019149m.g, Ciclev10021413m.g, Ciclev10030315m.g, Ciclev10018681m.g, Ciclev10032507m.g, Ciclev10031572m.g, Ciclev10006725m.g, Ciclev10013682m.g, Ciclev10014352m.g, Ciclev10032636m.g,
Ciclev10003083m.g, Ciclev10014114m.g, Ciclev10019090m.g, Ciclev10020320m.g, Ciclev10033543m.g, Ciclev10032190m.g, Ciclev10008427m.g, Ciclev10003970m.g, Ciclev10026979m.g, Ciclev10019373m.g, Ciclev10009733m.g, Ciclev10018567m.g, Ciclev10013365m.g, Ciclev10018517m.g, Ciclev10024812m.g, Ciclev10033310m.g, Ciclev10030370m.g, Ciclev10024080m.g, Ciclev10021398m.g, Ciclev10033289m.g, Ciclev10033505m.g, Ciclev10006893m.g, Ciclev10007996m.g, Ciclev10006593m.g, Ciclev10012142m.g,
Ciclev10029926m.g, Ciclev10021457m.g, Ciclev10003052m.g, Ciclev10016786m.g, Ciclev10006396m.g, Ciclev10027647m.g, Ciclev10007892m.g, Ciclev10029040m.g, Ciclev10008729m.g, Ciclev10003540m.g, Ciclev10001495m.g, Ciclev10005151m.g, Ciclev10015612m.g, Ciclev10030905m.g, Ciclev10002552m.g, Ciclev10011285m.g, Ciclev10029986m.g, Ciclev10017082m.g, Ciclev10016241m.g, Ciclev10029192m.g, Ciclev10024397m.g, Ciclev10014282m.g, Ciclev10018329m.g, Ciclev10002390m.g, Ciclev10000799m.g,
Ciclev10011563m.g, Ciclev10001046m.g, Ciclev10023766m.g, Ciclev10023607m.g, Ciclev10017414m.g, Ciclev10006289m.g, Ciclev10027678m.g, Ciclev10026850m.g, Ciclev10029135m.g, Ciclev10012055m.g, Ciclev10016919m.g, Ciclev10007654m.g, Ciclev10031677m.g, Ciclev10004534m.g, Ciclev10026335m.g, Ciclev10033955m.g, Ciclev10026660m.g, Ciclev10003243m.g, Ciclev10030907m.g, Ciclev10002089m.g, Ciclev10018026m.g, Ciclev10024451m.g, Ciclev10012852m.g, Ciclev10010284m.g, Ciclev10017332m.g,
Ciclev10027763m.g, Ciclev10008594m.g, Ciclev10025098m.g, Ciclev10000290m.g, Ciclev10020648m.g, Ciclev10007550m.g, Ciclev10023536m.g, Ciclev10004144m.g, Ciclev10018535m.g, Ciclev10014529m.g, Ciclev10014435m.g, Ciclev10019470m.g, Ciclev10010291m.g, Ciclev10007223m.g, Ciclev10014268m.g, Ciclev10014224m.g, Ciclev10006590m.g, Ciclev10003429m.g, Ciclev10024661m.g, Ciclev10033373m.g, Ciclev10017466m.g, Ciclev10014944m.g, Ciclev10010146m.g, Ciclev10003185m.g, Ciclev10021874m.g,
Ciclev10018622m.g, Ciclev10030341m.g, Ciclev10005848m.g, Ciclev10018707m.g, Ciclev10002817m.g, Ciclev10004324m.g, Ciclev10011694m.g, Ciclev10028177m.g, Ciclev10025214m.g, Ciclev10020399m.g, Ciclev10020868m.g, Ciclev10015184m.g, Ciclev10009448m.g, Ciclev10012320m.g, Ciclev10013856m.g, Ciclev10033206m.g, Ciclev10029114m.g, Ciclev10006356m.g, Ciclev10016770m.g, Ciclev10024458m.g, Ciclev10003799m.g, Ciclev10007444m.g, Ciclev10010635m.g, Ciclev10028503m.g, Ciclev10003316m.g,
Ciclev10023003m.g, Ciclev10017986m.g, Ciclev10010669m.g, Ciclev10014058m.g, Ciclev10006972m.g, Ciclev10013800m.g, Ciclev10015497m.g, Ciclev10028815m.g, Ciclev10028114m.g, Ciclev10028912m.g, Ciclev10000009m.g, Ciclev10027296m.g, Ciclev10013845m.g, Ciclev10018007m.g, Ciclev10007864m.g, Ciclev10025991m.g, Ciclev10008352m.g, Ciclev10024567m.g, Ciclev10003619m.g, Ciclev10033490m.g, Ciclev10023167m.g, Ciclev10011148m.g, Ciclev10000066m.g, Ciclev10002036m.g, Ciclev10018991m.g,
Ciclev10030886m.g, Ciclev10008766m.g, Ciclev10024101m.g, Ciclev10028431m.g, Ciclev10026090m.g, Ciclev10024079m.g, Ciclev10017252m.g, Ciclev10011055m.g, Ciclev10010572m.g, Ciclev10014804m.g, Ciclev10021043m.g, Ciclev10010564m.g, Ciclev10006738m.g, Ciclev10029394m.g, Ciclev10017244m.g, Ciclev10032837m.g, Ciclev10006241m.g, Ciclev10023800m.g, Ciclev10024113m.g, Ciclev10009652m.g, Ciclev10003292m.g, Ciclev10008089m.g, Ciclev10013300m.g, Ciclev10002029m.g, Ciclev10030098m.g,
Ciclev10014254m.g, Ciclev10030639m.g, Ciclev10013413m.g, Ciclev10023682m.g, Ciclev10004258m.g, Ciclev10031076m.g, Ciclev10006621m.g, Ciclev10028756m.g, Ciclev10008790m.g, Ciclev10025979m.g, Ciclev10030267m.g, Ciclev10021454m.g, Ciclev10016863m.g, Ciclev10004202m.g, Ciclev10024355m.g, Ciclev10020963m.g, Ciclev10000167m.g, Ciclev10017936m.g, Ciclev10003628m.g, Ciclev10013632m.g, Ciclev10013107m.g, Ciclev10028481m.g, Ciclev10014854m.g, Ciclev10024499m.g, Ciclev10011190m.g,
Ciclev10005726m.g, Ciclev10011370m.g, Ciclev10016038m.g, Ciclev10001250m.g, Ciclev10015543m.g, Ciclev10029804m.g, Ciclev10023123m.g, Ciclev10025842m.g, Ciclev10033612m.g, Ciclev10025565m.g, Ciclev10025158m.g, Ciclev10003544m.g, Ciclev10015882m.g, Ciclev10007668m.g, Ciclev10025208m.g, Ciclev10000312m.g, Ciclev10033258m.g, Ciclev10010842m.g, Ciclev10020582m.g, Ciclev10018791m.g, Ciclev10003616m.g, Ciclev10028557m.g, Ciclev10022148m.g, Ciclev10005148m.g, Ciclev10032828m.g,
Ciclev10022675m.g, Ciclev10028776m.g, Ciclev10020494m.g, Ciclev10018232m.g, Ciclev10033531m.g, Ciclev10023181m.g, Ciclev10031623m.g, Ciclev10001223m.g, Ciclev10014124m.g, Ciclev10023863m.g, Ciclev10032594m.g, Ciclev10010017m.g, Ciclev10003080m.g, Ciclev10023732m.g, Ciclev10024968m.g, Ciclev10003538m.g, Ciclev10033073m.g, Ciclev10026918m.g, Ciclev10016109m.g, Ciclev10002355m.g, Ciclev10027625m.g, Ciclev10004277m.g, Ciclev10032402m.g, Ciclev10006775m.g, Ciclev10018181m.g,
Ciclev10018336m.g, Ciclev10013735m.g, Ciclev10014850m.g, Ciclev10026102m.g, Ciclev10007030m.g, Ciclev10011139m.g, Ciclev10026249m.g, Ciclev10003471m.g, Ciclev10011993m.g, Ciclev10012971m.g, Ciclev10002211m.g, Ciclev10033518m.g, Ciclev10014735m.g, Ciclev10024588m.g, Ciclev10029299m.g, Ciclev10033772m.g, Ciclev10004588m.g, Ciclev10006472m.g, Ciclev10010089m.g, Ciclev10028404m.g, Ciclev10024290m.g, Ciclev10023034m.g, Ciclev10007625m.g, Ciclev10008836m.g, Ciclev10013280m.g,
Ciclev10026994m.g, Ciclev10014913m.g, Ciclev10006717m.g, Ciclev10010821m.g, Ciclev10031375m.g, Ciclev10003102m.g, Ciclev10006552m.g, Ciclev10018656m.g, Ciclev10029815m.g, Ciclev10024379m.g, Ciclev10031026m.g, Ciclev10005822m.g, Ciclev10018222m.g, Ciclev10028190m.g, Ciclev10010719m.g, Ciclev10004847m.g, Ciclev10023343m.g, Ciclev10003104m.g, Ciclev10001737m.g, Ciclev10027066m.g, Ciclev10024606m.g, Ciclev10026020m.g, Ciclev10009036m.g, Ciclev10010459m.g, Ciclev10014693m.g,
Ciclev10020863m.g, Ciclev10021567m.g, Ciclev10030356m.g, Ciclev10004034m.g, Ciclev10005444m.g, Ciclev10021949m.g, Ciclev10000343m.g, Ciclev10031031m.g, Ciclev10006705m.g, Ciclev10017860m.g, Ciclev10020039m.g, Ciclev10006075m.g, Ciclev10029145m.g, Ciclev10033324m.g, Ciclev10024188m.g, Ciclev10011599m.g, Ciclev10012623m.g, Ciclev10028738m.g, Ciclev10009275m.g, Ciclev10003823m.g, Ciclev10030074m.g, Ciclev10012964m.g, Ciclev10013870m.g, Ciclev10007103m.g, Ciclev10000418m.g,
Ciclev10021732m.g, Ciclev10028074m.g, Ciclev10000719m.g, Ciclev10022485m.g, Ciclev10020360m.g, Ciclev10000140m.g, Ciclev10033813m.g, Ciclev10010326m.g, Ciclev10025492m.g, Ciclev10021073m.g, Ciclev10017262m.g, Ciclev10000339m.g, Ciclev10010100m.g, Ciclev10021390m.g, Ciclev10033578m.g, Ciclev10008144m.g, Ciclev10004603m.g, Ciclev10032531m.g, Ciclev10033608m.g, Ciclev10000159m.g, Ciclev10005526m.g, Ciclev10025792m.g, Ciclev10014514m.g, Ciclev10022879m.g, Ciclev10031077m.g,
Ciclev10018172m.g, Ciclev10014775m.g, Ciclev10002646m.g, Ciclev10026534m.g, Ciclev10024089m.g, Ciclev10010522m.g, Ciclev10009608m.g, Ciclev10032140m.g, Ciclev10017648m.g, Ciclev10024145m.g, Ciclev10017808m.g, Ciclev10009985m.g, Ciclev10000467m.g, Ciclev10010382m.g, Ciclev10003428m.g, Ciclev10018498m.g, Ciclev10027794m.g, Ciclev10015579m.g, Ciclev10018563m.g, Ciclev10030076m.g, Ciclev10027270m.g, Ciclev10008260m.g, Ciclev10032479m.g, Ciclev10030877m.g, Ciclev10020170m.g,
Ciclev10000028m.g, Ciclev10013993m.g, Ciclev10008745m.g, Ciclev10004664m.g, Ciclev10001352m.g, Ciclev10028057m.g, Ciclev10027232m.g, Ciclev10001305m.g, Ciclev10029310m.g, Ciclev10016441m.g, Ciclev10000378m.g, Ciclev10016172m.g, Ciclev10015910m.g, Ciclev10027961m.g, Ciclev10033220m.g, Ciclev10028349m.g, Ciclev10033694m.g, Ciclev10010033m.g, Ciclev10027603m.g, Ciclev10001939m.g, Ciclev10031090m.g, Ciclev10009319m.g, Ciclev10030132m.g, Ciclev10007505m.g, Ciclev10001395m.g,
Ciclev10016804m.g, Ciclev10020693m.g, Ciclev10013758m.g, Ciclev10018993m.g, Ciclev10028103m.g, Ciclev10004328m.g, Ciclev10014155m.g, Ciclev10016078m.g, Ciclev10014550m.g, Ciclev10011166m.g, Ciclev10030432m.g, Ciclev10030173m.g, Ciclev10005725m.g, Ciclev10009848m.g, Ciclev10014178m.g, Ciclev10006458m.g, Ciclev10021316m.g, Ciclev10031477m.g, Ciclev10013138m.g, Ciclev10027379m.g, Ciclev10014410m.g, Ciclev10003270m.g, Ciclev10013545m.g, Ciclev10024572m.g, Ciclev10027601m.g,
Ciclev10010508m.g, Ciclev10012479m.g, Ciclev10027313m.g, Ciclev10025535m.g, Ciclev10008576m.g, Ciclev10025207m.g, Ciclev10032982m.g, Ciclev10024641m.g, Ciclev10031274m.g, Ciclev10006137m.g, Ciclev10025374m.g, Ciclev10018592m.g, Ciclev10008397m.g, Ciclev10032172m.g, Ciclev10019859m.g, Ciclev10005858m.g, Ciclev10008518m.g, Ciclev10032368m.g, Ciclev10010485m.g, Ciclev10007295m.g, Ciclev10017047m.g, Ciclev10009899m.g, Ciclev10007788m.g, Ciclev10003169m.g, Ciclev10009207m.g,
Ciclev10009431m.g, Ciclev10017455m.g, Ciclev10011637m.g, Ciclev10031856m.g, Ciclev10027171m.g, Ciclev10009035m.g, Ciclev10004362m.g, Ciclev10003110m.g, Ciclev10011332m.g, Ciclev10032969m.g, Ciclev10023518m.g, Ciclev10008429m.g, Ciclev10024891m.g, Ciclev10027483m.g, Ciclev10004942m.g, Ciclev10024065m.g, Ciclev10013130m.g, Ciclev10028099m.g, Ciclev10014825m.g, Ciclev10025103m.g, Ciclev10023693m.g, Ciclev10023194m.g, Ciclev10008607m.g, Ciclev10028138m.g, Ciclev10018209m.g,
Ciclev10010445m.g, Ciclev10028046m.g, Ciclev10010574m.g, Ciclev10016450m.g, Ciclev10009955m.g, Ciclev10010534m.g, Ciclev10020626m.g, Ciclev10025093m.g, Ciclev10033929m.g, Ciclev10004705m.g, Ciclev10005749m.g, Ciclev10003350m.g, Ciclev10010338m.g, Ciclev10001229m.g, Ciclev10025915m.g, Ciclev10000542m.g, Ciclev10031399m.g, Ciclev10030461m.g, Ciclev10001325m.g, Ciclev10002163m.g, Ciclev10021945m.g, Ciclev10008994m.g, Ciclev10020232m.g, Ciclev10024255m.g, Ciclev10031750m.g,
Ciclev10030573m.g, Ciclev10012884m.g, Ciclev10012736m.g, Ciclev10005073m.g, Ciclev10022606m.g, Ciclev10017890m.g, Ciclev10007669m.g, Ciclev10022137m.g, Ciclev10015364m.g, Ciclev10027716m.g, Ciclev10003834m.g, Ciclev10025530m.g, Ciclev10012247m.g, Ciclev10007989m.g, Ciclev10011356m.g, Ciclev10025683m.g, Ciclev10013568m.g, Ciclev10024525m.g, Ciclev10016774m.g, Ciclev10010183m.g, Ciclev10012199m.g, Ciclev10028917m.g, Ciclev10013699m.g, Ciclev10005072m.g, Ciclev10003432m.g,
Ciclev10008337m.g, Ciclev10027258m.g, Ciclev10030308m.g, Ciclev10001108m.g, Ciclev10011153m.g, Ciclev10019884m.g, Ciclev10006392m.g, Ciclev10012818m.g, Ciclev10009711m.g, Ciclev10023107m.g, Ciclev10020855m.g, Ciclev10023597m.g, Ciclev10000205m.g, Ciclev10002433m.g, Ciclev10033724m.g, Ciclev10019098m.g, Ciclev10022725m.g, Ciclev10010959m.g, Ciclev10024894m.g, Ciclev10002186m.g, Ciclev10019709m.g, Ciclev10028041m.g, Ciclev10029287m.g, Ciclev10010155m.g, Ciclev10030636m.g,
Ciclev10028053m.g, Ciclev10033708m.g, Ciclev10032238m.g, Ciclev10030108m.g, Ciclev10030945m.g, Ciclev10024122m.g, Ciclev10028796m.g, Ciclev10015801m.g, Ciclev10009241m.g, Ciclev10023333m.g, Ciclev10007350m.g, Ciclev10006927m.g, Ciclev10004888m.g, Ciclev10023699m.g, Ciclev10030570m.g, Ciclev10010292m.g, Ciclev10001773m.g, Ciclev10013550m.g, Ciclev10027480m.g, Ciclev10009594m.g, Ciclev10025865m.g, Ciclev10000461m.g, Ciclev10001979m.g, Ciclev10010876m.g, Ciclev10019541m.g,
Ciclev10024388m.g, Ciclev10021852m.g, Ciclev10014203m.g, Ciclev10022212m.g, Ciclev10014669m.g, Ciclev10030266m.g, Ciclev10025648m.g, Ciclev10009204m.g, Ciclev10011712m.g, Ciclev10005219m.g, Ciclev10019152m.g, Ciclev10022803m.g, Ciclev10021880m.g, Ciclev10000172m.g, Ciclev10024792m.g, Ciclev10023501m.g, Ciclev10011309m.g, Ciclev10018023m.g, Ciclev10012705m.g, Ciclev10022388m.g, Ciclev10028858m.g, Ciclev10008229m.g, Ciclev10031818m.g, Ciclev10003203m.g, Ciclev10003530m.g,
Ciclev10023282m.g, Ciclev10013327m.g, Ciclev10012311m.g, Ciclev10011029m.g, Ciclev10014795m.g, Ciclev10023405m.g, Ciclev10021941m.g, Ciclev10014183m.g, Ciclev10015265m.g, Ciclev10025459m.g, Ciclev10030254m.g, Ciclev10022993m.g, Ciclev10000835m.g, Ciclev10003346m.g, Ciclev10033314m.g, Ciclev10032696m.g, Ciclev10030142m.g, Ciclev10011934m.g, Ciclev10027369m.g, Ciclev10021441m.g, Ciclev10026391m.g, Ciclev10010231m.g, Ciclev10001558m.g, Ciclev10004776m.g, Ciclev10003702m.g,
Ciclev10012900m.g, Ciclev10009329m.g, Ciclev10027368m.g, Ciclev10018672m.g, Ciclev10023833m.g, Ciclev10031324m.g, Ciclev10010547m.g, Ciclev10026280m.g, Ciclev10031342m.g, Ciclev10002505m.g, Ciclev10012716m.g, Ciclev10000889m.g, Ciclev10021605m.g, Ciclev10012502m.g, Ciclev10007847m.g, Ciclev10010140m.g, Ciclev10029936m.g, Ciclev10018700m.g, Ciclev10030437m.g, Ciclev10027466m.g, Ciclev10000183m.g, Ciclev10029263m.g, Ciclev10019383m.g, Ciclev10025690m.g, Ciclev10027007m.g,
Ciclev10014778m.g, Ciclev10033290m.g, Ciclev10019222m.g, Ciclev10028129m.g, Ciclev10010332m.g, Ciclev10022762m.g, Ciclev10027474m.g, Ciclev10018964m.g, Ciclev10027144m.g, Ciclev10010307m.g, Ciclev10002801m.g, Ciclev10026010m.g, Ciclev10016720m.g, Ciclev10030349m.g, Ciclev10030606m.g, Ciclev10009401m.g, Ciclev10021378m.g, Ciclev10033000m.g, Ciclev10005894m.g, Ciclev10016277m.g, Ciclev10028710m.g, Ciclev10003263m.g, Ciclev10017987m.g, Ciclev10024042m.g, Ciclev10033369m.g,
Ciclev10024579m.g, Ciclev10032157m.g, Ciclev10015069m.g, Ciclev10021425m.g, Ciclev10010500m.g, Ciclev10018815m.g, Ciclev10004753m.g, Ciclev10003313m.g, Ciclev10009229m.g, Ciclev10018016m.g, Ciclev10032464m.g, Ciclev10023725m.g, Ciclev10005973m.g, Ciclev10013772m.g, Ciclev10013194m.g, Ciclev10032506m.g, Ciclev10032029m.g, Ciclev10023980m.g, Ciclev10004153m.g, Ciclev10005058m.g, Ciclev10001219m.g, Ciclev10019629m.g, Ciclev10023747m.g, Ciclev10028752m.g, Ciclev10024270m.g,
Ciclev10000921m.g, Ciclev10008593m.g
